Organism: Anaerovibrio slackiae. Proteins placed by automatic annotation (unreviewed entries).

Sub-pathway: alpha-ribazole from 5,6-dimethylbenzimidazole
Step 1 of 2: nicotinate-nucleotide--dimethylbenzimidazole phosphoribosyltransferase (EC 2.4.2.21). Genes: FYJ84_01900 (A0A6I2U8A6)
  5,6-dimethylbenzimidazole + nicotinate beta-D-ribonucleotide = alpha-ribazole 5'-phosphate + nicotinate + H(+) [RHEA:11196]

Pathway: alpha-ribazole biosynthesis (nucleoside biosynthesis) in Anaerovibrio slackiae.
